One subsystem of EMBL GEMs Paracoccus aminovorans HPD 2, a genome-scale metabolic model of Paracoccus aminovorans HPD 2: 26 reactions and 21 genes.
The model file names no subsystems; reactions are grouped by the subsystem or pathway that their identifiers have in BiGG, VMH, KEGG or MetaCyc, so a group may be only a fragment of its pathway.

- H2O + Two disacharide linked murein units, pentapeptide crosslinked tetrapeptide (A2pm->D-ala) (middle of chain) => Two linked disacharide pentapeptide and tetrapeptide murein units (uncrosslinked, middle of chain) in the periplasm. Murein D,D-endopeptidase (murein5px4p) (periplasm), encoded by WP_062561762.1 or WP_062563272.1.
- H2O + Three disacharide linked murein units (tetrapeptide crosslinked tetrapeptide (A2pm->D-ala) & tetrapeptide corsslinked tetrapeptide (A2pm->D-ala)) (middle of chain) => Three disacharide linked murein units (tetrapeptide crosslinked tetrapeptide (A2pm->D-ala), one uncrosslinked tetrapaptide) (middle of chain) in the periplasm. Murein D,D-endopeptidase (murein4px4px4p) (periplasm), encoded by WP_062561762.1 or WP_062563272.1.
- Three disacharide linked murein units (tetrapeptide crosslinked tetrapeptide (A2pm->D-ala), one uncrosslinked tetrapaptide) (middle of chain) => N-Acetyl-D-glucosamine(anhydrous)N-Acetylmuramyl-tetrapeptide + Two disacharide linked murein units, tetrapeptide corsslinked tetrapeptide (A2pm->D-ala) (middle of chain) in the periplasm. Murein lytic transglycosylase (murein4px4p4p) (periplasm), encoded by WP_062560454.1 or WP_062561380.1 or WP_062562010.1 or WP_082724762.1 or WP_082724793.1.
- N-Acetyl-D-glucosamine(anhydrous)N-Acetylmuramyl-tetrapeptide + H2O => L-alanine-D-glutamate-meso-2,6-diaminoheptanedioate-D-alanine + N-Acetyl-D-glucosamine(anhydrous)N-Acetylmuramic acid in the periplasm. N-Acetyl-D-glucosamine(anhydrous)N-Acetylmuramyl-tetrapeptide amidase (periplasm), encoded by WP_062563713.1.
- ATP [cytosol] + H2O [cytosol] + L-alanine-D-glutamate-meso-2,6-diaminoheptanedioate-D-alanine [periplasm] => L-alanine-D-glutamate-meso-2,6-diaminoheptanedioate-D-alanine [cytosol] + ADP [cytosol] + H+ [cytosol] + Phosphate [cytosol]. Tetrapeptide (LalaDgluMdapDala) transport via ABC system (periplasm), encoded by WP_018001217.1 and WP_062563277.1 and WP_062563278.1 and WP_062563279.1 and WP_062563280.1.
- L-alanine-D-glutamate-meso-2,6-diaminoheptanedioate-D-alanine + H2O => L-alanine-D-glutamate-meso-2,6-diaminoheptanedioate + D-Alanine in the cytosol. Tetrapeptide L,D-carboxypeptidase, no gene assigned.
- L-alanine-D-glutamate-meso-2,6-diaminoheptanedioate + ATP + UDP-N-acetylmuramate => ADP + H+ + Phosphate + UDP-N-acetylmuramoyl-L-alanyl-D-gamma-glutamyl-meso-2,6-diaminopimelate in the cytosol. UDP-N-acetylmuramate:L-alanyl-gamma-D-glutamyl-meso-diaminopimelate ligase, no gene assigned.
- N-Acetyl-D-glucosamine(anhydrous)N-Acetylmuramyl-tetrapeptide [periplasm] + H+ [periplasm] => N-Acetyl-D-glucosamine(anhydrous)N-Acetylmuramyl-tetrapeptide [cytosol] + H+ [cytosol]. GlcNAc-anhMurNAc tetrapeptide transport in via proton symport (periplasm), no gene assigned.
- N-Acetyl-D-glucosamine(anhydrous)N-Acetylmuramyl-tetrapeptide + H2O => L-alanine-D-glutamate-meso-2,6-diaminoheptanedioate-D-alanine + N-Acetyl-D-glucosamine(anhydrous)N-Acetylmuramic acid in the cytosol. N-Acetyl-D-glucosamine(anhydrous)N-Acetylmuramyl-tetrapeptide amidase, encoded by WP_062561951.1.
- N-Acetyl-D-glucosamine(anhydrous)N-Acetylmuramic acid + H2O => N-Acetyl-D-glucosamine + 1,6-anhydrous-N-Acetylmuramate in the cytosol. N-Acetyl-D-glucosamine(anhydrous)N-Acetylmuramyl beta -1,4-N-acetylglucosaminidase, encoded by WP_062560804.1.
- N-Acetyl-D-glucosamine + ATP => N-Acetyl-D-glucosamine 6-phosphate + ADP + H+ in the cytosol. N-acetylglucosamine kinase (EC 2.7.1.59), no gene assigned.
- 1,6-anhydrous-N-Acetylmuramate + ATP + H2O => N-acetylmuramate 6-phosphate + ADP + H+ in the cytosol. 1,6-anhydrous-N-Acetylmuramate kinase, encoded by WP_062563734.1.
- N-Acetyl-D-glucosamine(anhydrous)N-Acetylmuramyl-tetrapeptide + H2O => D-Alanine + N-Acetyl-D-glucosamine(anhydrous)N-Acetylmuramyl-tripeptide in the cytosol. N-Acetyl-D-glucosamine(anhydrous)N-Acetylmuramyl-tetrapeptide L,D-carboxypeptidase, no gene assigned.
- N-Acetyl-D-glucosamine(anhydrous)N-Acetylmuramyl-tripeptide + H2O => L-alanine-D-glutamate-meso-2,6-diaminoheptanedioate + N-Acetyl-D-glucosamine(anhydrous)N-Acetylmuramic acid in the cytosol. N-Acetyl-D-glucosamine(anhydrous)N-Acetylmuramyl-tripeptide amidase, encoded by WP_062561951.1.
- N-Acetyl-D-glucosamine(anhydrous)N-Acetylmuramyl-tripeptide + H2O => N-Acetyl-D-glucosamine + 1,6-anhydrous-N-Acetylmuramyl-tripeptide in the cytosol. N-Acetyl-D-glucosamine(anhydrous)N-Acetylmuramyl-tripeptide beta -1,4-N-acetylglucosaminidase, encoded by WP_062560804.1.
- 1,6-anhydrous-N-Acetylmuramyl-tripeptide + H2O => L-alanine-D-glutamate-meso-2,6-diaminoheptanedioate + 1,6-anhydrous-N-Acetylmuramate in the cytosol. Anhydrous-N-Acetylmuramyl-tripeptide amidase, encoded by WP_062561951.1.
- N-Acetyl-D-glucosamine(anhydrous)N-Acetylmuramyl-tetrapeptide + H2O => N-Acetyl-D-glucosamine + 1,6-anhydrous-N-Acetylmuramyl-tetrapeptide in the cytosol. N-Acetyl-D-glucosamine(anhydrous)N-Acetylmuramyl-tetrapeptide beta -1,4-N-acetylglucosaminidase, encoded by WP_062560804.1.
- 1,6-anhydrous-N-Acetylmuramyl-tetrapeptide + H2O => L-alanine-D-glutamate-meso-2,6-diaminoheptanedioate-D-alanine + 1,6-anhydrous-N-Acetylmuramate in the cytosol. Anhydrous-N-Acetylmuramyl-tetrapeptide amidase, encoded by WP_062561951.1.
- H2O + Two disacharide linked murein units, tetrapeptide corsslinked tetrapeptide (A2pm->D-ala) (middle of chain) => Two linked disacharide tetrapeptide murein units (uncrosslinked, middle of chain) in the periplasm. Murein D,D-endopeptidase (murein4px4p) (periplasm), encoded by WP_062561762.1 or WP_062563272.1.
- Two linked disacharide tetrapeptide murein units (uncrosslinked, middle of chain) => 2 N-Acetyl-D-glucosamine(anhydrous)N-Acetylmuramyl-tetrapeptide in the periplasm. Murein lytic transglycosylase (murein4p4p) (periplasm), encoded by WP_062560454.1 or WP_062561380.1 or WP_062562010.1 or WP_082724762.1 or WP_082724793.1.
- H2O + Two disacharide linked murein units, tripeptide crosslinked tripeptide (A2pm->A2pm) (middle of chain) => Two linked disacharide tripeptide murein units (uncrosslinked, middle of chain) in the periplasm. Murein L,D-endopeptidase (murein3px3p) (periplasm), encoded by WP_062560270.1 or WP_062560710.1 or WP_062561516.1 or WP_062561517.1 or WP_062562310.1.
- Two linked disacharide tripeptide murein units (uncrosslinked, middle of chain) => 2 N-Acetyl-D-glucosamine(anhydrous)N-Acetylmuramyl-tripeptide in the periplasm. Murein lytic transglycosylase (murein3p3p) (periplasm), encoded by WP_062560454.1 or WP_062561380.1 or WP_062562010.1 or WP_082724762.1 or WP_082724793.1.
- N-Acetyl-D-glucosamine(anhydrous)N-Acetylmuramyl-tripeptide + H2O => L-alanine-D-glutamate-meso-2,6-diaminoheptanedioate + N-Acetyl-D-glucosamine(anhydrous)N-Acetylmuramic acid in the periplasm. N-Acetyl-D-glucosamine(anhydrous)N-Acetylmuramyl-tripeptide amidase (periplasm), encoded by WP_062563713.1.
- ATP [cytosol] + H2O [cytosol] + L-alanine-D-glutamate-meso-2,6-diaminoheptanedioate [periplasm] => L-alanine-D-glutamate-meso-2,6-diaminoheptanedioate [cytosol] + ADP [cytosol] + H+ [cytosol] + Phosphate [cytosol]. Tripeptide (LalaDgluMdap) transport via ABC system (periplasm), encoded by WP_018001217.1 and WP_062563277.1 and WP_062563278.1 and WP_062563279.1 and WP_062563280.1.
- H2O + Two disacharide linked murein units, pentapeptide corsslinked tripeptide (A2pm->A2pm) (middle of chain) => Two linked disacharide pentapeptide and tripeptide murein units (uncrosslinked, middle of chain) in the periplasm. Murein L,D-endopeptidase (murein5px3p) (periplasm), encoded by WP_062560270.1 or WP_062560710.1 or WP_062561516.1 or WP_062561517.1 or WP_062562310.1.
- Two linked disacharide tetrapeptide and tripeptide murein units (uncrosslinked, middle of chain) => N-Acetyl-D-glucosamine(anhydrous)N-Acetylmuramyl-tripeptide + N-Acetyl-D-glucosamine(anhydrous)N-Acetylmuramyl-tetrapeptide in the periplasm. Murein lytic transglycosylase (murein4p3p) (periplasm), encoded by WP_062560454.1 or WP_062561380.1 or WP_062562010.1 or WP_082724762.1 or WP_082724793.1.

Subsystem: Murein Recycling